Tetrahydrofolate interconversion in Terracoccus luteus

Class: One-carbon metabolism. Proteins placed by automatic annotation (unreviewed entries).

Member: glycine hydroxymethyltransferase (EC 2.1.2.1). Genes: glyA (DFJ68_0770, A0A495XV04), glyA (DFJ68_3101, A0A495XZ98)
  (6R)-5,10-methylene-5,6,7,8-tetrahydrofolate + glycine + H2O = (6S)-5,6,7,8-tetrahydrofolate + L-serine [RHEA:15481]
Member: methylenetetrahydrofolate reductase (NADH) (EC 1.5.1.54); methylenetetrahydrofolate reductase [NAD(P)H] (EC 1.5.1.20). Genes: DFJ68_1244 (A0A495XYM8)
  (6S)-5-methyl-5,6,7,8-tetrahydrofolate + NAD(+) = (6R)-5,10-methylene-5,6,7,8-tetrahydrofolate + NADH + H(+) [RHEA:19821]
Member: methenyltetrahydrofolate cyclohydrolase (EC 3.5.4.9); methylenetetrahydrofolate dehydrogenase (NADP(+)) (EC 1.5.1.5). Genes: folD (DFJ68_1753, A0A495XUT4)
  (6R)-5,10-methenyltetrahydrofolate + H2O = (6R)-10-formyltetrahydrofolate + H(+) [RHEA:23700]
  (6R)-5,10-methylene-5,6,7,8-tetrahydrofolate + NADP(+) = (6R)-5,10-methenyltetrahydrofolate + NADPH [RHEA:22812]
